One subsystem of AGORA2 Staphylococcus pseudintermedius ED99, a genome-scale metabolic model of Staphylococcus pseudintermedius ED99, version 2.01: 23 reactions and 29 genes.

- L-aspartate + ATP => 4-Phospho-L-aspartate + ADP in the cytosol. aspartate kinase, irreversible, encoded by 984892.3.1340.peg.
- L-Aspartate 4-semialdehyde + Nicotinamide adenine dinucleotide phosphate + hydrogenphosphate <=> 4-Phospho-L-aspartate + proton + Nicotinamide adenine dinucleotide phosphate - reduced in the cytosol. aspartate-semialdehyde dehydrogenase (EC 1.2.1.11), encoded by 984892.3.1293_2.peg.
- Choline sulfate + Water => Choline + proton + sulfate in the cytosol. Choline sulfate sulfohydrolase (EC 3.1.6.6), encoded by SPSE_RS08630.
- Choline + Nicotinamide adenine dinucleotide => betaine aldehyde + proton + Nicotinamide adenine dinucleotide - reduced in the cytosol. choline dehydrogenase (EC 1.1.1.-, 1.1.1.1), encoded by (SPSE_RS01115 or WP_014612892.1) or (WP_014613263.1 or P3U61_RS00570).
- betaine aldehyde + Water + Nicotinamide adenine dinucleotide => glycine betaine + 2 proton + Nicotinamide adenine dinucleotide - reduced in the cytosol. betaine-aldehyde dehydrogenase (EC 1.2.1.8), encoded by SPSE_RS01110.
- betaine aldehyde + Water + Nicotinamide adenine dinucleotide phosphate => glycine betaine + 2 proton + Nicotinamide adenine dinucleotide phosphate - reduced in the cytosol. betaine-aldehyde dehydrogenase (EC 1.2.1.8), encoded by SPSE_RS01110.
- proton + 3-hydroxypyruvate + Nicotinamide adenine dinucleotide - reduced <=> D-glycerate + Nicotinamide adenine dinucleotide in the cytosol. glycerate dehydrogenase (EC 1.1.1.29), encoded by (SPSE_RS02415 or SPSE_RS09040) or (SPSE_RS09040 or SPSE_RS02415) or (SPSE_RS02415 or SPSE_RS09040).
- proton + 3-hydroxypyruvate + Nicotinamide adenine dinucleotide phosphate - reduced <=> D-glycerate + Nicotinamide adenine dinucleotide phosphate in the cytosol. Glycerate dehydrogenase (NADP) (EC 1.1.1.79, 1.1.1.81), encoded by (SPSE_RS02415 or SPSE_RS09040) or (SPSE_RS02415 or SPSE_RS09040).
- L-homoserine + Nicotinamide adenine dinucleotide <=> L-Aspartate 4-semialdehyde + proton + Nicotinamide adenine dinucleotide - reduced in the cytosol. homoserine dehydrogenase (NADH) (EC 1.1.1.3), encoded by 984892.3.1339.peg.
- L-homoserine + Nicotinamide adenine dinucleotide phosphate <=> L-Aspartate 4-semialdehyde + proton + Nicotinamide adenine dinucleotide phosphate - reduced in the cytosol. homoserine dehydrogenase (NADPH) (EC 1.1.1.3), encoded by 984892.3.1339.peg.
- ATP + L-homoserine => ADP + proton + O-phosphonato-L-homoserine(2-) in the cytosol. homoserine kinase (EC 2.7.1.39), encoded by 984892.3.1337_6.peg.
- Water + O-phosphonato-L-homoserine(2-) => hydrogenphosphate + L-threonine in the cytosol. Threonine Synthase (EC 4.2.3.1), encoded by 984892.3.1338.peg.
- Nicotinamide adenine dinucleotide + L-threonine => L-2-amino-3-oxobutanoic acid + proton + Nicotinamide adenine dinucleotide - reduced in the cytosol. L-threonine dehydrogenase (EC 1.1.1.103), encoded by 984892.3.2101.peg.
- L-threonine => 2-Oxobutanoate + Ammonium in the cytosol. L-Threonine Deaminase (EC 4.3.1.19), encoded by 984892.3.33_2.peg or 984892.3.722_3.peg.
- 3-Phospho-D-glycerate + Nicotinamide adenine dinucleotide <=> 3-phosphonatooxypyruvate(3-) + proton + Nicotinamide adenine dinucleotide - reduced in the cytosol. 3-Phospho-D-glycerateNAD+ 2-oxidoreductase (EC 1.1.1.95), encoded by 984892.3.973.peg.
- 3-phosphonatooxypyruvate(3-) + L-glutamate => 2-Oxoglutarate + O-Phospho-L-serine in the cytosol. Phosphoserine Transaminase (EC 2.6.1.52), encoded by 984892.3.974_3.peg.
- Water + O-Phospho-L-serine => hydrogenphosphate + L-serine in the cytosol. Phosphoserine Phosphatase (L-Serine) (EC 3.1.3.3), encoded by 984892.3.972_4.peg.
- Hydrogen sulfide + L-serine => L-cysteine + Water in the cytosol. L-Serine hydro-lyase (adding homocysteine), encoded by SPSE_RS11200.
- L-serine + 5,6,7,8-Tetrahydrofolate <=> Glycine + Water + 5,10-Methylenetetrahydrofolate in the cytosol. Glycine Hydroxymethyltransferase, Reversible (EC 2.1.2.1), encoded by 984892.3.673.peg.
- Glycine + proton + Lipoylprotein => S-Aminomethyldihydrolipoylprotein + Carbon dioxide in the cytosol. glycine-cleavage complex (EC 1.4.4.2), encoded by SPSE_RS05945 or SPSE_RS05940.
- S-Aminomethyldihydrolipoylprotein + 5,6,7,8-Tetrahydrofolate => Dihydrolipolprotein + 5,10-Methylenetetrahydrofolate + Ammonium in the cytosol. glycine cleavage complex (EC 2.1.2.10), encoded by (SPSE_RS09165 and SPSE_RS05935) or (SPSE_RS08120 or WP_014614272.1).
- Dihydrolipolprotein + Nicotinamide adenine dinucleotide => proton + Lipoylprotein + Nicotinamide adenine dinucleotide - reduced in the cytosol. glycine-cleavage complex (EC 1.8.1.4), encoded by WP_014612809.1 or (unknown gene and SPSE_RS09165) or (SPSE_RS05945 and SPSE_RS05940 and SPSE_RS09165).
- Acetyl-CoA + Glycine => L-2-amino-3-oxobutanoic acid + Coenzyme A in the cytosol. glycine C-acetyltransferase irreversible, encoded by 984892.3.2102_4.peg.

Genes: 984892.3.1293_2.peg, 984892.3.1340.peg, SPSE_RS01110, SPSE_RS01115, WP_014612892.1, WP_014613263.1, P3U61_RS00570, SPSE_RS08630, SPSE_RS11200, SPSE_RS05945, SPSE_RS05940, SPSE_RS09165, SPSE_RS05935, SPSE_RS08120, WP_014614272.1, WP_014612809.1, 984892.3.673.peg, 984892.3.2102_4.peg, SPSE_RS02415, SPSE_RS09040, 984892.3.1339.peg, 984892.3.1337_6.peg, 984892.3.973.peg, 984892.3.974_3.peg, 984892.3.972_4.peg, 984892.3.2101.peg, 984892.3.33_2.peg, 984892.3.722_3.peg, 984892.3.1338.peg

Subsystem: Glycine, serine, alanine, and threonine metabolism